MapMan bin: Coenzyme metabolism > chlorophyll metabolism > chlorophyll biosynthesis > protochlorophyllide oxidoreductase (POR) activities > light-dependent POR chaperone (CPP1)
Species: Manihot esculenta
Database: MapMan bin assignment (MapMan store resource 540)
Identifier: 7.13.1.4.2
Parent bin: Coenzyme metabolism > chlorophyll metabolism > chlorophyll biosynthesis > protochlorophyllide oxidoreductase (POR) activities

Genes assigned to this bin (3):
- LOC110601712 (protein CHAPERONE-LIKE PROTEIN OF POR1, chloroplastic)
- LOC110614262 (protein CHAPERONE-LIKE PROTEIN OF POR1, chloroplastic)
- LOC110617073 (protein CHAPERONE-LIKE PROTEIN OF POR1, chloroplastic)
